# Protein homeostasis > ubiquitin-proteasome system > membrane-associated protein degradation > ER-associated protein degradation (ERAD) > HRD1 E3 ubiquitin ligase complex > E3 ubiquitin ligase component HRD1

Organism: Oryza alta
Source: MapMan bin assignment (PLAZA 5.0)

Genes assigned to this bin (2):
- GWHGAZTO038214
- GWHGAZTO086970

Identifier: 19.2.4.2.1.1
Parent bin: Protein homeostasis > ubiquitin-proteasome system > membrane-associated protein degradation > ER-associated protein degradation (ERAD) > HRD1 E3 ubiquitin ligase complex
